1206741.4 (emmamglass/ProbioticsAndWomensHealth): Peptidoglycan biosynthesis
Organism: Nocardia concava NBRC 100430
6 reactions and 16 genes.
The model file names no subsystems; reactions are grouped by the subsystem or pathway that their identifiers have in BiGG, VMH, KEGG or MetaCyc, so a group may be only a fragment of its pathway.
Identifiers like slac:SKTS_14590 are KEGG genes, often of other species, which seem to stand in for this genome's matching genes.

- UDP-N-acetylmuramoyl-L-alanyl-D-glutamyl-L-lysine + ATP + Ala-Ala <=> UDP-N-acetylmuramoyl-L-alanyl-D-glutamyl-L-lysyl-D-alanyl-D-alanine + ADP + Phosphate + H+ in the cytosol. Udp-N-Acetylmuramoyl-L-Alanyl-D-Glutamyl-L-Lysine:Alanyl-D-Alanine Ligase (Adp-Forming) (EC 6.3.2.10), encoded by slac:SKTS_14590 or hmo:HM1_1592 or nsr:NS506_03351 or halk:CUU95_12670.
- Bactoprenyl diphosphate + H2O => Undecaprenylphosphate + Phosphate + 2 H+ in the cytosol. Undecaprenyl-diphosphate phosphohydrolase (EC 3.6.1.27), encoded by nsr:NS506_04744 or cari:FNU76_10650 or merd:EB233_04095 or psed:DM292_00360 or nsr:NS506_01552 or bif:N288_25945 or ssk:SSUD12_1671.
- UDPMurAc(oyl-L-Ala-D-gamma-Glu-L-Lys-D-Ala-D-Ala) + Undecaprenylphosphate <=> MurAc(oyl-L-Ala-D-gamma-Glu-L-Lys-D-Ala-D-Ala)-diphospho- undecaprenol + UMP in the cytosol. Udpmurac(Oyl-L-Ala-D-Gamma-Glu-L-Lys-D-Ala-D-Ala):Undecaprenyl-Phosphate Phospho-N-Acetylmuramoyl-Pentapeptide-Transferase (EC 2.7.8.13), encoded by nsr:NS506_04813 or nsr:NS506_03352 or nah:F5544_35500.
- Undecaprenylphosphate + UDP-N-acetylmuramoyl-L-alanyl-D-glutamyl-6-carboxy-L-lysyl-D-alanyl- D-alanine <=> UMP + Undecaprenyl-diphospho-N-acetylmuramoyl-L-alanyl-D-glutamyl-meso-2-6-diaminopimeloyl-D-alanyl-D-alanine in the cytosol. Udp-N-Acetylmuramoyl-L-Alanyl-Gamma-D-Glutamyl-Meso-2,6-Diaminopimeloyl-D-Alanyl-D-Alanine:Undecaprenyl-Phosphate Phospho-N-Acetylmuramoyl-Pentapeptide-Transferase (EC 2.7.8.13), encoded by nsr:NS506_04813 or nsr:NS506_03352 or nah:F5544_35500.
- Undecaprenyl-diphospho-N-acetylmuramoyl-L-alanyl-D-glutamyl-meso-2-6-diaminopimeloyl-D-alanyl-D-alanine + UDP-N-acetylglucosamine <=> Undecaprenyl-diphospho-N-acetylmuramoyl--N-acetylglucosamine-L-ala-D-glu-meso-2-6-diaminopimeloyl-D-ala-D-ala + UDP in the cytosol. Udp-N-Acetyl-D-Glucosamine:Undecaprenyl-Diphospho-N-Acetylmuramoyl-L-Alanyl-Gamma-D-Glutamyl-Meso-2,6-Diaminopimeloyl-D-Alanyl-D-Alanine 4-Beta-N-Acetylglucosaminlytransferase (EC 2.4.1.227), encoded by nsr:NS506_02712 or lxy:O159_16300.
- MurAc(oyl-L-Ala-D-gamma-Glu-L-Lys-D-Ala-D-Ala)-diphospho- undecaprenol + UDP-N-acetylglucosamine <=> Undecaprenyl-diphospho-N-acetylmuramoyl-(N-acetylglucosamine)-L-alanyl-gamma-D-glutamyl-L-lysyl-D-alanyl-D-alanine + UDP in the cytosol. Udp-N-Acetyl-D-Glucosamine:N-Acetyl-Alpha-D-Muramyl(Oyl-L-Ala-Gamma-D-Glu-L-Lys-D-Ala-D-Ala)-Diphosphoundecaprenol 4-Beta-N-Acetylglucosaminlytransferase (EC 2.4.1.227), encoded by nsr:NS506_02712 or lxy:O159_16300.

Genes: slac:SKTS_14590, hmo:HM1_1592, nsr:NS506_03351, halk:CUU95_12670, nsr:NS506_04744, cari:FNU76_10650, merd:EB233_04095, psed:DM292_00360, nsr:NS506_01552, bif:N288_25945, ssk:SSUD12_1671, nsr:NS506_02712, lxy:O159_16300, nsr:NS506_04813, nsr:NS506_03352, nah:F5544_35500